Citric Acid Cycle in Candidatus Protochlamydia naegleriophila KNic
Subsystem of EMBL GEMs Candidatus Protochlamydia naegleriophila KNic, a genome-scale metabolic model of Candidatus Protochlamydia naegleriophila KNic. It holds 7 reactions and 13 genes.
The model file names no subsystems; reactions are grouped by the subsystem or pathway that their identifiers have in BiGG, VMH, KEGG or MetaCyc, so a group may be only a fragment of its pathway.

1. Oxoglutarate dehydrogenase (dihydrolipoamide S-succinyltransferase) (AKGDb), EC 2.3.1.61
   CoA + S Succinyldihydrolipoamide → Succinyl-CoA + Dihydrolipoamide  (cytosol)
   Genes: WP_059060426.1

2. Succinyl-CoA synthetase (ADP-forming) (SUCOAS), EC 6.2.1.5
   ATP + CoA + Succinate ⇌ ADP + Phosphate + Succinyl-CoA  (cytosol)
   Genes: WP_059060169.1 and WP_059060171.1

3. 2-Oxogluterate dehydrogenase (AKGDH), EC 2.3.1.61
   2-Oxoglutarate + CoA + NAD+ → CO2 + NADH + Succinyl-CoA  (cytosol)
   Genes: (WP_059059671.1 and WP_059060424.1 and WP_059060426.1) or (WP_059060424.1 and WP_059060426.1 and WP_059060428.1)

4. Fumarase (FUM), EC 4.2.1.2
   Fumarate + H2O ⇌ L-Malate  (cytosol)
   Genes: WP_059061405.1

5. Malate dehydrogenase (MDH), EC 1.1.1.37
   L-Malate + NAD+ ⇌ H+ + NADH + Oxaloacetate  (cytosol)
   Genes: WP_059060499.1 or WP_059060820.1

6. 2 oxoglutarate decarboxylase (OXGDC), EC 4.1.1.71
   2-Oxoglutarate + H+ → CO2 + Succinic semialdehyde  (cytosol)
   Genes: WP_059060424.1 or WP_079992800.1

7. Succinate dehydrogenase (SUCD1), EC 1.3.5.1
   FADH2 + Fumarate → FAD + Succinate  (cytosol)
   Genes: WP_032124502.1 and WP_059062019.1 and WP_059062020.1

Genes: WP_059060426.1, WP_059059671.1, WP_059060424.1, WP_059060428.1, WP_059061405.1, WP_059060499.1, WP_059060820.1, WP_079992800.1, WP_032124502.1, WP_059062019.1, WP_059062020.1, WP_059060169.1, WP_059060171.1